A KEGG organism pathway
Organism: Sphingobium chlorophenolicum (Prokaryotes > Bacteria > Alphaproteobacteria > Sphingobium)
Derived from the reference map by orthology, which does not show that the pathway is active here.

Interactions and regulation (reference wiring, genes placed by orthology):
  Key: -> activation, -| inhibition, => induced expression, =| repressed expression, --- binding, -+- dissociation, ..> indirect effect, -/- lost interaction, ... state change.
  Sphch_1443 [nagZ] -| Sphch_2851 [blaI] (indirect effect)
  Sphch_2851 [blaI] =| Sphch_0634 [penP]/Sphch_2614 [penP]/Sphch_2813 [penP]
  Sphch_0634 [penP]/Sphch_2614 [penP]/Sphch_2813 [penP] -| beta-Lactam antibiotics
  beta-Lactam antibiotics -| Sphch_0029 [mrcA]/Sphch_1118 [mrcA]/Sphch_2246 [mrcA]; Sphch_0848 [mrdA]; Sphch_1429 [ftsI]; the complex of Sphch_1045 [acrB] group (Sphch_1045 [acrB], Sphch_1378 [acrB], Sphch_2375 [acrB], Sphch_3747 [acrB]) + Sphch_1046 [acrA] group (Sphch_1046 [acrA], Sphch_1379 [acrA], Sphch_2376 [acrA], Sphch_3748 [acrA]) + Sphch_1575 [tolC] group (Sphch_1575 [tolC], Sphch_1044 [oprM], Sphch_1726 [oprM], Sphch_3746 [oprM])
  beta-Lactam antibiotics -> Sphch_0662 [ampG] (indirect effect)
  beta-Lactam antibiotics -> Sphch_2852 [blaR1]
  Sphch_2852 [blaR1] -| Sphch_2851 [blaI]
  Sphch_0662 [ampG] -> Sphch_1443 [nagZ] (indirect effect)

Genes:
  Sphch_0662: major facilitator superfamily MFS_1 [K08218]
  Sphch_1443: Beta-N-acetylhexosaminidase [K01207; EC 3.2.1.52]
  Sphch_2852: peptidase M56 BlaR1 [K02172]
  Sphch_2851: transcriptional repressor, CopY family [K02171]
  Sphch_0634: Beta-lactamase [K17836; EC 3.5.2.6]
  Sphch_2614: Beta-lactamase [K17836; EC 3.5.2.6]
  Sphch_2813: Beta-lactamase [K17836; EC 3.5.2.6]
  Sphch_1046: efflux transporter, RND family, MFP subunit [K03585]
  Sphch_1379: efflux transporter, RND family, MFP subunit [K03585]
  Sphch_2376: efflux transporter, RND family, MFP subunit [K03585]
  Sphch_3748: efflux transporter, RND family, MFP subunit [K03585]
  Sphch_1045: transporter, hydrophobe/amphiphile efflux-1 (HAE1) family [K18138]
  Sphch_1378: acriflavin resistance protein [K18138]
  Sphch_2375: acriflavin resistance protein [K18138]
  Sphch_3747: transporter, hydrophobe/amphiphile efflux-1 (HAE1) family [K18138]
  Sphch_1044: RND efflux system, outer membrane lipoprotein, NodT family [K18139]
  Sphch_1726: RND efflux system, outer membrane lipoprotein, NodT family [K18139]
  Sphch_3746: RND efflux system, outer membrane lipoprotein, NodT family [K18139]
  Sphch_1575: type I secretion outer membrane protein, TolC family [K12340]
  Sphch_0029: Peptidoglycan glycosyltransferase [K05366; EC 2.4.99.28, 3.4.16.4]
  Sphch_1118: penicillin-binding protein, 1A family [K05366; EC 2.4.99.28, 3.4.16.4]
  Sphch_2246: penicillin-binding protein, 1A family [K05366; EC 2.4.99.28, 3.4.16.4]
  Sphch_0848: penicillin-binding protein 2 [K05515; EC 3.4.16.4]
  Sphch_1429: Peptidoglycan glycosyltransferase [K03587; EC 3.4.16.4]

Name of this pathway: beta-Lactam resistance - Sphingobium chlorophenolicum
KEGG pathway sch01501
Class: Human Diseases > Drug resistance: antimicrobial

Modules complete in this genome:
  beta-Lactam resistance, Bla system (M00627)
